Pentose and glucuronate interconversion in Comamonas thiooxydans

Class: Carbohydrate metabolism. Proteins placed by automatic annotation (unreviewed entries).

Member: mannonate dehydratase (EC 4.2.1.8). Genes: P608_18670 (A0A0E3BXK0)
  D-mannonate = 2-dehydro-3-deoxy-D-gluconate + H2O [RHEA:20097]
